Organism: Rattus norvegicus

Ligands in cell-cell communication lists:
- Vegfc (Vascular endothelial growth factor C): listed by ConnectomeDB2025; inferred from the human pair; PMID 12881528, 16530705, 27159393, 8617204, 8700872
- Vegfd (Vascular endothelial growth factor D): listed by ConnectomeDB2025; inferred from the human pair; PMID 21148085, 9435229

Receptor: Flt4
Protein name: Vascular endothelial growth factor receptor 3